GDP-alpha-D-mannose biosynthesis in Mohoua ochrocephala

Class: Nucleotide-sugar biosynthesis. Proteins placed by automatic annotation (unreviewed entries).

Sub-pathway: alpha-D-mannose 1-phosphate from D-fructose 6-phosphate
Step 1 of 2: mannose-6-phosphate isomerase (EC 5.3.1.8). Genes: Mpi (MOHOCH_R00393, A0A7K7XXK0)
  D-mannose 6-phosphate = D-fructose 6-phosphate [RHEA:12356]
Step 2 of 2: phosphomannomutase (EC 5.4.2.8). Genes: Pmm1 (MOHOCH_R13003, A0A7K7X999), Pmm2 (MOHOCH_R12346, A0A7K7XJ09)
  alpha-D-mannose 1-phosphate = D-mannose 6-phosphate [RHEA:11140]
